# Amoebiasis - Loxodonta africana (African savanna elephant)
KEGG pathway lav05146
Organism: Loxodonta africana (African savanna elephant) (Eukaryotes > Animals > Mammals > Proboscidea)
The steps and any description are KEGG's general ones. This genome's genes are matched to them by orthology.
Class: Human Diseases > Infectious disease: parasitic

## Interactions and regulation (reference wiring, genes placed by orthology)
Key: -> activation, -| inhibition, => induced expression, =| repressed expression, --- binding, -+- dissociation, ..> indirect effect, -/- lost interaction, ... state change.
GNAQ/GNA11/GNA14 -> PLCB3 group (PLCB3, PLCB2, PLCB4, PLCB1) (indirect effect)
PLCB3 group -> PRKCA/PRKCB/PRKCG via Diacylglycerol
GNAL/100655206 [GNAS]/100669226 [GNAS] -> ADCY1 (indirect effect)
IL1B -> IL1R1/IL1R2
IL1R1/IL1R2 -> NFKB1/RELA (indirect effect)
the complex of 100653605 [CD14]/100653890 [CD14] + TLR2/TLR4 -> NFKB1/RELA (indirect effect)
ITGB2/ITGAM/100662792 [ITGAM] -> PIK3R1 group (PIK3R1, PIK3R2, PIK3R3, PIK3CA, PIK3CB, PIK3CD)
PIK3R1 group -> Hydrogen peroxide (indirect effect)
PRDX1 -| Hydrogen peroxide
SERPINB9 group (SERPINB9, SERPINB6, SERPINB10, SERPINB13) -| 100654642 [CTSG]

## Genes
PIK3CA (100657948): phosphatidylinositol 4,5-bisphosphate 3-kinase catalytic subunit alpha isoform [K00922; EC 2.7.1.153]
PIK3CB (100658340): phosphatidylinositol 4,5-bisphosphate 3-kinase catalytic subunit beta isoform isoform X1 [K00922; EC 2.7.1.153]
PIK3CD (100666266): phosphatidylinositol 4,5-bisphosphate 3-kinase catalytic subunit delta isoform [K00922; EC 2.7.1.153]
100654642: cathepsin G [K01319; EC 3.4.21.20]
ARG2 (100659331): arginase [K01476; EC 3.5.3.1]
ARG1 (100675146): arginase [K01476; EC 3.5.3.1]
CASP3 (100672256): caspase-3 isoform X2 [K02187; EC 3.4.22.56]
NFKB1 (100662194): nuclear factor NF-kappa-B p105 subunit isoform X1 [K02580]
PIK3R1 (100653731): phosphatidylinositol 3-kinase regulatory subunit alpha isoform X1 [K02649]
PIK3R2 (100665045): phosphatidylinositol 3-kinase regulatory subunit beta [K02649]
PIK3R3 (100675496): phosphatidylinositol 3-kinase regulatory subunit gamma [K02649]
PRKCA (100665537): protein kinase C alpha type isoform X1 [K02677; EC 2.7.11.13]
TNF (100677125): tumor necrosis factor isoform X2 [K03156]
C8A (100660679): complement component C8 alpha chain [K03997]
C8B (100670998): complement component C8 beta chain [K03998]
C8G (104847226): complement component C8 gamma chain [K03999]
C9 (100667578): complement component C9 [K04000]
PRKACB (100656966): cAMP-dependent protein kinase catalytic subunit beta isoform X1 [K04345; EC 2.7.11.11]
PRKACA (100674245): cAMP-dependent protein kinase catalytic subunit alpha [K04345; EC 2.7.11.11]
IL1R1 (100657834): interleukin-1 receptor type 1 isoform X1 [K04386]
IL1R2 (100667125): interleukin-1 receptor type 2 isoform X2 [K04387]
100653605: LOW QUALITY PROTEIN: monocyte differentiation antigen CD14-like [K04391]
100653890: monocyte differentiation antigen CD14-like [K04391]
IL1B (100674746): interleukin-1 beta [K04519]
100655206: guanine nucleotide-binding protein G(s) subunit alpha isoform X1 [K04632]
100669226: neuroendocrine secretory protein 55-like [K04632]
GNAL (100665771): guanine nucleotide-binding protein G(olf) subunit alpha isoform X1 [K04633]
GNAQ (100656672): guanine nucleotide-binding protein G(q) subunit alpha isoform X1 [K04634]
GNA11 (100675896): guanine nucleotide-binding protein subunit alpha-11 [K04635]
GNA14 (100657905): guanine nucleotide-binding protein subunit alpha-14 [K04636]
IFNG (100663285): interferon gamma [K04687]
RELA (100654730): transcription factor p65 isoform X2 [K04735]
IL6 (100660846): interleukin-6 [K05405]
IL12A (100665137): interleukin-12 subunit alpha [K05406]
IL12B (100657211): interleukin-12 subunit beta [K05425]
CSF2 (100675335): granulocyte-macrophage colony-stimulating factor [K05427]
IL10 (100665398): interleukin-10 isoform X2 [K05443]
100665129: growth-regulated protein homolog gamma-like [K05505]
CXCL1 (104846264): growth-regulated alpha protein [K05505]
LAMC1 (100671561): laminin subunit gamma-1 [K05635]
LAMB1 (100675837): laminin subunit beta-1 isoform X1 [K05636]
LAMA1 (100672596): laminin subunit alpha-1 [K05637]
LAMA2 (100677404): laminin subunit alpha-2 [K05637]
ACTN4 (100655307): alpha-actinin-4 [K05699]
ACTN1 (100661051): alpha-actinin-1 isoform X2 [K05699]
VCL (100654211): vinculin [K05700]
FN1 (100667853): fibronectin isoform X8 [K05717]
PTK2 (100668436): LOW QUALITY PROTEIN: focal adhesion kinase 1 [K05725; EC 2.7.10.2]
PLCB3 (100663829): 1-phosphatidylinositol 4,5-bisphosphate phosphodiesterase beta-3 isoform X1 [K05858; EC 3.1.4.11]
PLCB2 (100668575): LOW QUALITY PROTEIN: 1-phosphatidylinositol 4,5-bisphosphate phosphodiesterase beta-2 [K05858; EC 3.1.4.11]
PLCB4 (100670617): 1-phosphatidylinositol 4,5-bisphosphate phosphodiesterase beta-4 isoform X3 [K05858; EC 3.1.4.11]
PLCB1 (100672435): LOW QUALITY PROTEIN: 1-phosphatidylinositol 4,5-bisphosphate phosphodiesterase beta-1 [K05858; EC 3.1.4.11]
COL1A2 (100668620): collagen alpha-2(I) chain [K06236]
COL1A1 (100671297): LOW QUALITY PROTEIN: collagen alpha-1(I) chain [K06236]
COL4A3 (100664111): collagen alpha-3(IV) chain [K06237]
COL4A4 (100664398): collagen alpha-4(IV) chain [K06237]
COL4A5 (100667607): collagen alpha-5(IV) chain [K06237]
COL4A6 (100667893): collagen alpha-6(IV) chain [K06237]
COL4A1 (100677472): collagen alpha-1(IV) chain [K06237]
COL4A2 (100677754): LOW QUALITY PROTEIN: collagen alpha-2(IV) chain [K06237]
LAMA5 (100676944): LOW QUALITY PROTEIN: laminin subunit alpha-5 [K06240]
LAMA3 (104845537): laminin subunit alpha-3 [K06240]
111749628: laminin subunit alpha-3-like [K06240]
LAMA4 (100662531): LOW QUALITY PROTEIN: laminin subunit alpha-4 [K06241]
LAMB2 (100655070): laminin subunit beta-2 [K06243]
LAMB3 (100666736): LOW QUALITY PROTEIN: laminin subunit beta-3 [K06244]
LAMB4 (100658659): LOW QUALITY PROTEIN: laminin subunit beta-4 [K06245]
LAMC2 (100661346): laminin subunit gamma-2 [K06246]
LAMC3 (100670126): LOW QUALITY PROTEIN: laminin subunit gamma-3 [K06247]
CD1D (100568299): antigen-presenting glycoprotein CD1d precursor [K06448]
100670061: T-cell surface glycoprotein CD1c-like isoform X1 [K06448]
100676438: T-cell surface glycoprotein CD1b-like isoform X1 [K06448]
CD1E (100676721): T-cell surface glycoprotein CD1e, membrane-associated-like isoform X1 [K06448]
ITGAM (100662231): integrin alpha-M-like [K06461]
100662792: integrin alpha-M-like isoform X1 [K06461]
ITGB2 (100665256): integrin beta-2 isoform X1 [K06464]
104847364: uncharacterized protein LOC104847364 [K06856]
RAB5A (100676912): ras-related protein Rab-5A [K07887]
RAB5B (100668413): ras-related protein Rab-5B [K07888]
RAB5C (100669020): ras-related protein Rab-5C [K07889]
RAB7A (100674043): ras-related protein Rab-7a isoform X1 [K07897; EC 3.6.5.2]
104847079: ras-related protein Rab7A-like isoform X1 [K07897; EC 3.6.5.2]
RAB7B (100657354): ras-related protein Rab-7b [K07898]
ADCY1 (100671072): adenylate cyclase type 1 [K08041; EC 4.6.1.1]
CXCL8 (100664099): interleukin-8 [K10030]
TLR2 (100654442): toll-like receptor 2 [K10159]
TLR4 (100654493): toll-like receptor 4 [K10160]
NOS2 (100676634): LOW QUALITY PROTEIN: nitric oxide synthase, inducible [K13241; EC 1.14.13.39]
PRDX1 (100673794): peroxiredoxin-1 [K13279; EC 1.11.1.24]
TGFB1 (100667634): transforming growth factor beta-1 [K13375]
TGFB2 (100656534): transforming growth factor beta-2 isoform X2 [K13376]
TGFB3 (100653832): transforming growth factor beta-3 isoform X1 [K13377]
SERPINB9 (100671402): serpin B [K13963]
SERPINB6 (100671974): serpin B [K13963]
SERPINB10 (100673264): serpin B [K13963]
SERPINB13 (100674130): serpin B [K13963]
PRKCB (100672078): LOW QUALITY PROTEIN: protein kinase C beta type [K19662; EC 2.7.11.13]
PRKCG (100671733): LOW QUALITY PROTEIN: protein kinase C gamma type [K19663; EC 2.7.11.13]
COL3A1 (100671539): collagen type III alpha [K19720]
